Fatty acid biosynthesis in Terasakiella magnetica

Class: Lipid metabolism. Proteins placed by automatic annotation (unreviewed entries).

Member: enoyl-[acyl-carrier-protein] reductase (NADH) (EC 1.3.1.9). Genes: fabI (MTBPR1_60017, A0A1C3RJP1), fabI (MTBPR1_60202, A0A1C3RKD7)
  a 2,3-saturated acyl-[ACP] + NAD(+) = a (2E)-enoyl-[ACP] + NADH + H(+) [RHEA:10240]
Member: beta-ketoacyl-[acyl-carrier-protein] synthase III (EC 2.3.1.180). Genes: fabH (MTBPR1_10381, A0A1C3RD35)
  malonyl-[ACP] + acetyl-CoA + H(+) = 3-oxobutanoyl-[ACP] + CO2 + CoA [RHEA:12080]
Member: 3-oxoacyl-[acyl-carrier-protein] reductase (EC 1.1.1.100). Genes: fabG (MTBPR1_60068, A0A1C3RJW1)
  a (3R)-hydroxyacyl-[ACP] + NADP(+) = a 3-oxoacyl-[ACP] + NADPH + H(+) [RHEA:17397]
Member: beta-ketoacyl-[acyl-carrier-protein] synthase I (EC 2.3.1.41); beta-ketoacyl-[acyl-carrier-protein] synthase II (EC 2.3.1.179). Genes: fabF (MTBPR1_60070, A0A1C3RJZ8)
  a fatty acyl-[ACP] + malonyl-[ACP] + H(+) = a 3-oxoacyl-[ACP] + holo-[ACP] + CO2 [RHEA:22836]
  (9Z)-hexadecenoyl-[ACP] + malonyl-[ACP] + H(+) = 3-oxo-(11Z)-octadecenoyl-[ACP] + holo-[ACP] + CO2 [RHEA:55040]
Other members. Genes: accB (MTBPR1_10440, A0A1C3RD33), acpP (MTBPR1_30026, A0A1C3RH89), acpP (MTBPR1_60069, A0A1C3RJV7)
